L-lysine biosynthesis via DAP pathway in Polynucleobacter victoriensis

Class: Amino-acid biosynthesis. Proteins placed by automatic annotation (unreviewed entries).

Sub-pathway: (S)-tetrahydrodipicolinate from L-aspartate
Step 1 of 4: aspartate kinase (EC 2.7.2.4). Genes: SAMN06295916_1452 (A0A212U182)
  L-aspartate + ATP = 4-phospho-L-aspartate + ADP [RHEA:23776]
Step 2 of 4: aspartate-semialdehyde dehydrogenase (EC 1.2.1.11). Genes: asd (SAMN06295916_1391, A0A212U118)
  L-aspartate 4-semialdehyde + phosphate + NADP(+) = 4-phospho-L-aspartate + NADPH + H(+) [RHEA:24284]
Step 3 of 4: 4-hydroxy-tetrahydrodipicolinate synthase (EC 4.3.3.7). Genes: dapA (SAMN06295916_1468, A0A212U1Q5)
  L-aspartate 4-semialdehyde + pyruvate = (2S,4S)-4-hydroxy-2,3,4,5-tetrahydrodipicolinate + H2O + H(+) [RHEA:34171]
Step 4 of 4: 4-hydroxy-tetrahydrodipicolinate reductase (EC 1.17.1.8). Genes: dapB (SAMN06295916_0663, A0A212T8L6)
  (S)-2,3,4,5-tetrahydrodipicolinate + NAD(+) + H2O = (2S,4S)-4-hydroxy-2,3,4,5-tetrahydrodipicolinate + NADH + H(+) [RHEA:35323]
  (S)-2,3,4,5-tetrahydrodipicolinate + NADP(+) + H2O = (2S,4S)-4-hydroxy-2,3,4,5-tetrahydrodipicolinate + NADPH + H(+) [RHEA:35331]

Sub-pathway: LL-2,6-diaminopimelate from (S)-tetrahydrodipicolinate (succinylase route)
Step 1 of 3: 2,3,4,5-tetrahydropyridine-2,6-dicarboxylate N-succinyltransferase (EC 2.3.1.117). Genes: dapD (SAMN06295916_1294, A0A212U075)
  (S)-2,3,4,5-tetrahydrodipicolinate + succinyl-CoA + H2O = (S)-2-succinylamino-6-oxoheptanedioate + CoA [RHEA:17325]
Step 3 of 3: succinyl-diaminopimelate desuccinylase (EC 3.5.1.18). Genes: dapE (SAMN06295916_1295, A0A212TZX3)
  N-succinyl-(2S,6S)-2,6-diaminopimelate + H2O = (2S,6S)-2,6-diaminopimelate + succinate [RHEA:22608]

Sub-pathway: DL-2,6-diaminopimelate from LL-2,6-diaminopimelate
Step 1 of 1: diaminopimelate epimerase (EC 5.1.1.7). Genes: dapF (SAMN06295916_0976, A0A212TCW7)
  (2S,6S)-2,6-diaminopimelate = meso-2,6-diaminopimelate [RHEA:15393]

Sub-pathway: L-lysine from DL-2,6-diaminopimelate
Step 1 of 1: diaminopimelate decarboxylase (EC 4.1.1.20). Genes: lysA (SAMN06295916_0834, A0A212TAX7)
  meso-2,6-diaminopimelate + H(+) = L-lysine + CO2 [RHEA:15101]
